Urea degradation in Streptomyces triticagri

Class: Nitrogen metabolism. Proteins placed by automatic annotation (unreviewed entries).

Sub-pathway: CO(2) and NH(3) from urea (urease route)
Step 1 of 1: urease (EC 3.5.1.5). Genes: ureB (DY218_16235, A0A372M3Z0), ureC (DY218_16230, A0A372M435), ureC (DY218_14400, A0A372M582), ureA (DY218_16240, A0A372M5X6), ureA (DY218_14395, A0A372M6B7)
  urea + 2 H2O + H(+) = hydrogencarbonate + 2 NH4(+) [RHEA:20557]
